Sulfur metabolism - Cronobacter malonaticus LMG 23826
KEGG pathway cmj00920
Organism: Cronobacter malonaticus LMG 23826 (Prokaryotes > Bacteria > Enterobacteria > Cronobacter)
Derived from the reference map by orthology, which does not show that the pathway is active here.
Class: Metabolism > Energy metabolism

## Assimilatory sulfate reduction, sulfate => H2S (module M00176, complete in this genome)
Step 1: Sulfate <=> Adenylyl sulfate. ATP + Sulfate <=> Diphosphate + Adenylyl sulfate (R00529, EC 2.7.7.4). Catalysed by sulfate adenylyltransferase subunit 1: cysN (AFK66_003825); sulfate adenylyltransferase subunit 2: AFK66_003820.
Step 2: Adenylyl sulfate => 3'-Phosphoadenylyl sulfate. ATP + Adenylyl sulfate <=> ADP + 3'-Phosphoadenylyl sulfate (R00509, EC 2.7.1.25). Catalysed by adenylylsulfate kinase: AFK66_003830.
Step 3: 3'-Phosphoadenylyl sulfate => Sulfite. Thioredoxin + 3'-Phosphoadenylyl sulfate <=> Thioredoxin disulfide + Sulfite + Adenosine 3',5'-bisphosphate (R02021, EC 1.8.4.8). Catalysed by phosphoadenosine phosphosulfate reductase: AFK66_003805.
Step 4: Sulfite <=> Hydrogen sulfide. Hydrogen sulfide + 3 NADP+ + 3 H2O <=> Sulfite + 3 NADPH + 3 H+ (R00858, EC 1.8.1.2). Catalysed by sulfite reductase (NADPH) flavoprotein alpha-component: cysJ (AFK66_003795); sulfite reductase (NADPH) hemoprotein beta-component: AFK66_003800.

## Cysteine biosynthesis, serine => cysteine (module M00021, complete in this genome)
Step 1: L-Serine => O-Acetyl-L-serine. L-Serine + Acetyl-CoA <=> O-Acetyl-L-serine + CoA (R00586, EC 2.3.1.30). Catalysed by serine O-acetyltransferase: cysE (AFK66_000495).
Step 2: O-Acetyl-L-serine + Hydrogen sulfide => L-Cysteine. O-Acetyl-L-serine + Hydrogen sulfide <=> L-Cysteine + Acetate (R00897, EC 2.5.1.47). Catalysed by cysteine synthase: AFK66_005090, AFK66_014600.

## Further reactions
3'-Phosphoadenylyl sulfate => Adenylyl sulfate. 3'-Phosphoadenylyl sulfate + H2O <=> Adenylyl sulfate + Orthophosphate (R00508, EC 3.1.3.7). Catalysed by 3'(2'), 5'-bisphosphate nucleotidase: AFK66_002635.
O-Succinyl-L-homoserine + Hydrogen sulfide => Succinate + L-Homocysteine. O-Succinyl-L-homoserine + Hydrogen sulfide <=> L-Homocysteine + Succinate (R01288, EC 2.5.1.48). Catalysed by cystathionine gamma-synthase: AFK66_019075.
Thiosulfate => Sulfite. Thiosulfate + Cyanide ion <=> Sulfite + Thiocyanate (R01931, EC 2.8.1.1). Catalysed by thiosulfate/3-mercaptopyruvate sulfurtransferase: sseA (AFK66_004625); thiosulfate sulfurtransferase: glpE (AFK66_001295).
L-Homoserine => O-Succinyl-L-homoserine. Succinyl-CoA + L-Homoserine <=> CoA + O-Succinyl-L-homoserine (R01777, EC 2.3.1.46). Catalysed by homoserine O-succinyltransferase/O-acetyltransferase: AFK66_001920.
Taurine => Sulfite. Taurine + 2-Oxoglutarate + Oxygen <=> Sulfite + Aminoacetaldehyde + Succinate + CO2 (R05320, EC 1.14.11.17). Catalysed by taurine dioxygenase: tauD (AFK66_015030).
Alkanesulfonate => Sulfite. Alkanesulfonate + Reduced FMN + Oxygen <=> Aldehyde + FMN + Sulfite + H2O (R07210, EC 1.14.14.5). Catalysed by FMN reductase: AFK66_012555; alkanesulfonate monooxygenase: AFK66_012565.
Methanesulfonic acid => Sulfite. Methanesulfonic acid + Reduced FMN + Oxygen <=> FMN + Sulfite + H2O + Formaldehyde (R10206, EC 1.14.14.34, 1.14.14.5). Catalysed by FMN reductase: AFK66_012555; alkanesulfonate monooxygenase: AFK66_012565.

## Other genes on the map
AFK66_005050: thiosulfate transporter subunit [K02048]
AFK66_000530: sulfate transporter subunit [K23163]
AFK66_005055: sulfate/thiosulfate transporter subunit [K02046]
cysW (AFK66_005060): sulfate/thiosulfate transporter permease subunit [K02047]
AFK66_005065: sulfate/thiosulfate transporter subunit [K02045; EC 7.3.2.3]
tauA (AFK66_015045): taurine ABC transporter substrate-binding protein [K15551]
AFK66_015035: taurine transporter subunit [K15552]
tauB (AFK66_015040): taurine transporter ATP-binding subunit [K10831; EC 7.6.2.7]
AFK66_009890: sulfonate ABC transporter substrate-binding protein [K15553]
AFK66_012560: alkanesulfonate transporter substrate-binding subunit [K15553]
AFK66_009905: ABC transporter permease [K15554]
ssuC (AFK66_012570): alkanesulfonate transporter permease subunit [K15554]
AFK66_009900: sulfonate ABC transporter ATP-binding protein [K15555; EC 7.6.2.14]
ssuB (AFK66_012575): aliphatic sulfonate ABC transporter ATP-binding protein [K15555; EC 7.6.2.14]
AFK66_009405: dimethyl sulfoxide reductase subunit
AFK66_009400: dimethyl sulfoxide reductase subunit

## Modules complete in this genome
Cysteine biosynthesis, serine => cysteine (M00021)
Assimilatory sulfate reduction, sulfate => H2S (M00176)
